A KEGG organism pathway
Organism: Candidatus Formimonas warabiya (Prokaryotes > Bacteria > Clostridia > Formimonas)
Derived from the reference map by orthology, which does not show that the pathway is active here.

## Reactions
* L-Methionine => S-Adenosyl-L-methionine. Orthophosphate + Diphosphate + S-Adenosyl-L-methionine <=> ATP + L-Methionine + H2O (R00177, EC 2.5.1.6). Catalysed by S-adenosylmethionine synthetase: DCMF_08595.
* 3-Dehydroshikimate => 3,5-Dehydroshikimate. 3-Dehydroshikimate + NADP+ <=> 3,5-Dehydroshikimate + NADPH + H+ (R12885, EC 1.1.1.25). Catalysed by shikimate dehydrogenase: DCMF_03545, DCMF_03700.

Name of this pathway: Biosynthesis of various plant secondary metabolites - Candidatus Formimonas warabiya
KEGG pathway fwa00999
Class: Metabolism > Biosynthesis of other secondary metabolites
